A KEGG organism pathway
Organism: Polaribacter sejongensis (Prokaryotes > Bacteria > Bacteroidota > Polaribacter)
Derived from the reference map by orthology, which does not show that the pathway is active here.

Reactions:
D-Glucose 1-phosphate => dTDP-glucose. dTTP + D-Glucose 1-phosphate <=> Diphosphate + dTDP-glucose (R02328, EC 2.7.7.24). Catalysed by glucose-1-phosphate thymidylyltransferase: rfbA (NQP51_13220), NQP51_13310, NQP51_06820.
dTDP-glucose => dTDP-4-oxo-6-deoxy-D-glucose. dTDP-glucose <=> dTDP-4-oxo-6-deoxy-D-glucose + H2O (R06513, EC 4.2.1.46). Catalysed by dTDP-glucose 4,6-dehydratase: rfbB (NQP51_13215).

Name of this pathway: Acarbose and validamycin biosynthesis - Polaribacter sejongensis
KEGG pathway pun00525
Class: Metabolism > Biosynthesis of other secondary metabolites
